Organism: Vanilla planifolia
Source: MapMan bin assignment (PLAZA 5.0)

Genes assigned to this bin (3):
- HPP92_014226
- HPP92_022438
- HPP92_026487

MapMan bin: Lipid metabolism > glycerolipid biosynthesis > phosphatidylglycerol > CDP-diacylglycerol synthase
Identifier: 5.2.7.1
Parent bin: Lipid metabolism > glycerolipid biosynthesis > phosphatidylglycerol
